# Pantothenate and CoA biosynthesis - Atlantibacter hermannii
KEGG pathway ahn00770
Organism: Atlantibacter hermannii (Prokaryotes > Bacteria > Enterobacteria > Atlantibacter)
Genes are placed on KEGG's reference pathway by orthology. The organism may not use every step.
Class: Metabolism > Metabolism of cofactors and vitamins

## Pantothenate biosynthesis, valine/L-aspartate => pantothenate (module M00119, complete in this genome)
1) L-Valine <=> 3-Methyl-2-oxobutanoic acid. L-Valine + 2-Oxoglutarate <=> 3-Methyl-2-oxobutanoic acid + L-Glutamate (R01214, EC 2.6.1.42). Catalysed by branched-chain amino acid aminotransferase: ilvE (NCTC12129_04784).
2) 3-Methyl-2-oxobutanoic acid => 2-Dehydropantoate. 5,10-Methylenetetrahydrofolate + 3-Methyl-2-oxobutanoic acid + H2O <=> Tetrahydrofolate + 2-Dehydropantoate (R01226, EC 2.1.2.11). Catalysed by 3-methyl-2-oxobutanoate hydroxymethyltransferase: panB (NCTC12129_00932).
3) 2-Dehydropantoate <=> (R)-Pantoate. (R)-Pantoate + NADP+ <=> 2-Dehydropantoate + NADPH + H+ (R02472, EC 1.1.1.169). Catalysed by 2-dehydropantoate 2-reductase: NCTC12129_04044, panE (NCTC12129_01228).
4) New starting compound: L-Aspartate => beta-Alanine. L-Aspartate <=> beta-Alanine + CO2 (R00489, EC 4.1.1.11). Catalysed by aspartate 1-decarboxylase: panD (NCTC12129_00929).
5) (R)-Pantoate + beta-Alanine => Pantothenate. ATP + (R)-Pantoate + beta-Alanine <=> AMP + Diphosphate + Pantothenate (R02473, EC 6.3.2.1). Catalysed by pantoate--beta-alanine ligase: panC (NCTC12129_00930).

## Coenzyme A biosynthesis, pantothenate => CoA (module M00120, complete in this genome)
1) Pantothenate => D-4'-Phosphopantothenate. ATP + Pantothenate <=> ADP + D-4'-Phosphopantothenate (R03018, EC 2.7.1.33). Catalysed by type I pantothenate kinase: coaA (NCTC12129_04691).
2) D-4'-Phosphopantothenate => (R)-4'-Phosphopantothenoyl-L-cysteine. CTP + D-4'-Phosphopantothenate + L-Cysteine <=> CMP + Diphosphate + (R)-4'-Phosphopantothenoyl-L-cysteine (R04231, EC 6.3.2.5). Catalysed by phosphopantothenoylcysteine decarboxylase / phosphopantothenate---cysteine ligase: coaBC_1 (NCTC12129_04894).
3) (R)-4'-Phosphopantothenoyl-L-cysteine => Pantetheine 4'-phosphate. (R)-4'-Phosphopantothenoyl-L-cysteine <=> Pantetheine 4'-phosphate + CO2 (R03269, EC 4.1.1.36). Catalysed by phosphopantothenoylcysteine decarboxylase / phosphopantothenate---cysteine ligase: coaBC_1.
4) Pantetheine 4'-phosphate <=> Dephospho-CoA. ATP + Pantetheine 4'-phosphate <=> Diphosphate + Dephospho-CoA (R03035, EC 2.7.7.3). Catalysed by pantetheine-phosphate adenylyltransferase: coaD (NCTC12129_04888).
5) Dephospho-CoA => CoA. ATP + Dephospho-CoA <=> ADP + CoA (R00130, EC 2.7.1.24). Catalysed by dephospho-CoA kinase: coaE_2 (NCTC12129_00883).

## Further reactions
  Pantetheine 4'-phosphate <=> Dephospho-CoA. Dephospho-CoA + H2O <=> Pantetheine 4'-phosphate + AMP (R03036, EC 3.6.1.9). Catalysed by nucleoside triphosphate diphosphatase: mazG (NCTC12129_03971).
  CoA + Apo-[acyl-carrier protein] => Acyl-carrier protein + Adenosine 3',5'-bisphosphate. CoA + Apo-[acyl-carrier protein] <=> Adenosine 3',5'-bisphosphate + Acyl-carrier protein (R01625, EC 2.7.8.7, 2.7.8.-). Catalysed by holo-[acyl-carrier protein] synthase: acpS (NCTC12129_03799); 4'-phosphopantetheinyl transferase: acpT (NCTC12129_00280).
  Acyl-carrier protein => Pantetheine 4'-phosphate + Apo-[acyl-carrier protein]. Acyl-carrier protein + H2O <=> Pantetheine 4'-phosphate + Apo-[acyl-carrier protein] (R01623, EC 3.1.4.14). Catalysed by acyl carrier protein phosphodiesterase: yajB (NCTC12129_01189).
  Pyruvate => (S)-2-Acetolactate. (S)-2-Acetolactate + CO2 <=> 2 Pyruvate (R00226, EC 2.2.1.6). Catalysed by acetolactate synthase I/II/III large subunit: ilvI (NCTC12129_04179), ilvB (NCTC12129_00023), ilvG (NCTC12129_04786); acetolactate synthase I/III small subunit: ilvH (NCTC12129_04178), ilvN (NCTC12129_00024); acetolactate synthase II small subunit: ilvM (NCTC12129_04785).
  (S)-2-Acetolactate => (R)-2,3-Dihydroxy-3-methylbutanoate. (R)-2,3-Dihydroxy-3-methylbutanoate + NADP+ <=> (S)-2-Acetolactate + NADPH + H+ (R04439, EC 1.1.1.86). Catalysed by ketol-acid reductoisomerase: ilvC (NCTC12129_04779).
  (R)-2,3-Dihydroxy-3-methylbutanoate => 3-Methyl-2-oxobutanoic acid. (R)-2,3-Dihydroxy-3-methylbutanoate <=> 3-Methyl-2-oxobutanoic acid + H2O (R04441, EC 4.2.1.9). Catalysed by dihydroxy-acid dehydratase: ilvD (NCTC12129_04783).
  5,6-Dihydrouracil => 3-Ureidopropionate. 5,6-Dihydrouracil + H2O <=> 3-Ureidopropionate (R02269, EC 3.5.2.2). Catalysed by dihydropyrimidinase: hyuA (NCTC12129_04055).
  Pantetheine => Pantetheine 4'-phosphate. ATP + Pantetheine <=> ADP + Pantetheine 4'-phosphate (R02971, EC 2.7.1.33). Catalysed by type I pantothenate kinase: coaA.
  N-((R)-Pantothenoyl)-L-cysteine => (R)-4'-Phosphopantothenoyl-L-cysteine. ATP + N-((R)-Pantothenoyl)-L-cysteine <=> ADP + (R)-4'-Phosphopantothenoyl-L-cysteine (R04391, EC 2.7.1.33). Catalysed by type I pantothenate kinase: coaA.

## Modules complete in this genome
  Valine/isoleucine biosynthesis, pyruvate => valine / 2-oxobutanoate => isoleucine (M00019)
  Pantothenate biosynthesis, valine/L-aspartate => pantothenate (M00119)
  Coenzyme A biosynthesis, pantothenate => CoA (M00120)
